L-lysine biosynthesis via DAP pathway in Flavisphingopyxis soli

Class: Amino-acid biosynthesis. Proteins placed by automatic annotation (unreviewed entries).

Sub-pathway: (S)-tetrahydrodipicolinate from L-aspartate
Step 1 of 4: aspartate kinase (EC 2.7.2.4). Genes: FSZ31_04900 (A0A5C6ULE1)
  L-aspartate + ATP = 4-phospho-L-aspartate + ADP [RHEA:23776]
Step 2 of 4: aspartate-semialdehyde dehydrogenase (EC 1.2.1.11). Genes: asd (FSZ31_08860, A0A5C6UBB0)
  L-aspartate 4-semialdehyde + phosphate + NADP(+) = 4-phospho-L-aspartate + NADPH + H(+) [RHEA:24284]
Step 3 of 4: 4-hydroxy-tetrahydrodipicolinate synthase (EC 4.3.3.7). Genes: dapA (FSZ31_08360, A0A5C6UAV9)
  L-aspartate 4-semialdehyde + pyruvate = (2S,4S)-4-hydroxy-2,3,4,5-tetrahydrodipicolinate + H2O + H(+) [RHEA:34171]
Step 4 of 4: 4-hydroxy-tetrahydrodipicolinate reductase (EC 1.17.1.8). Genes: dapB (FSZ31_11710, A0A5C6U698)
  (S)-2,3,4,5-tetrahydrodipicolinate + NAD(+) + H2O = (2S,4S)-4-hydroxy-2,3,4,5-tetrahydrodipicolinate + NADH + H(+) [RHEA:35323]
  (S)-2,3,4,5-tetrahydrodipicolinate + NADP(+) + H2O = (2S,4S)-4-hydroxy-2,3,4,5-tetrahydrodipicolinate + NADPH + H(+) [RHEA:35331]

Sub-pathway: LL-2,6-diaminopimelate from (S)-tetrahydrodipicolinate (succinylase route)
Step 1 of 3: 2,3,4,5-tetrahydropyridine-2,6-dicarboxylate N-succinyltransferase (EC 2.3.1.117). Genes: dapD (FSZ31_00765, A0A5C6UMJ1)
  (S)-2,3,4,5-tetrahydrodipicolinate + succinyl-CoA + H2O = (S)-2-succinylamino-6-oxoheptanedioate + CoA [RHEA:17325]
Step 3 of 3: succinyl-diaminopimelate desuccinylase (EC 3.5.1.18). Genes: dapE (FSZ31_11810, A0A5C6U6F5)
  N-succinyl-(2S,6S)-2,6-diaminopimelate + H2O = (2S,6S)-2,6-diaminopimelate + succinate [RHEA:22608]

Sub-pathway: DL-2,6-diaminopimelate from LL-2,6-diaminopimelate
Step 1 of 1: diaminopimelate epimerase (EC 5.1.1.7). Genes: dapF (FSZ31_08810, A0A5C6U876)
  (2S,6S)-2,6-diaminopimelate = meso-2,6-diaminopimelate [RHEA:15393]

Sub-pathway: L-lysine from DL-2,6-diaminopimelate
Step 1 of 1: diaminopimelate decarboxylase (EC 4.1.1.20). Genes: lysA (FSZ31_03505, A0A5C6ULG4)
  meso-2,6-diaminopimelate + H(+) = L-lysine + CO2 [RHEA:15101]
